EMBL GEMs Rhodococcus marinonascens NBRC 14363: Nucleotide Metabolism
Organism: Rhodococcus marinonascens NBRC 14363
3 reactions and 3 genes.
The model file names no subsystems; reactions are grouped by the subsystem or pathway that their identifiers have in BiGG, VMH, KEGG or MetaCyc, so a group may be only a fragment of its pathway.

1. Adenylate kinase (Inorganic triphosphate), EC 2.7.4.3
   AMP + Inorganic triphosphate ⇌ ADP + Diphosphate  (cytosol)
   Genes: WP_072687350.1

2. CTP synthase  NH3, EC 6.3.4.2
   ATP + Ammonium + UTP → ADP + CTP + 2 H+ + Phosphate  (cytosol)
   Genes: WP_072690130.1

3. 5-Methylcytosine aminohydrolase, EC 3.5.4.1
   H+ + H2O + 5-Methylcytosine ⇌ Ammonium + Thymine  (cytosol)
   Genes: WP_072691510.1